Polypeptide chain elongation in Phyllobacterium bourgognense

Class: Protein biosynthesis. Proteins placed by automatic annotation (unreviewed entries).

Other members. Genes: efp (C7476_1134, A0A368YK34)
